Organism: Ziziphus jujuba
Source: PlantRegMap
Method: promoter scan with the factor's binding motif, no further support

Genes with the motif in their promoter (453):
LOC107434029, LOC107433278, LOC107408351, LOC107429636, LOC107415793, LOC107420875, LOC107408289, LOC107408196, LOC107421719, LOC107431357, LOC107430516, LOC107425401, LOC107421538, LOC107409145, LOC107426096, LOC107425558, LOC107430933, LOC107406050, LOC107415299, LOC107420415, LOC107414591, LOC107417966, LOC107408100, LOC107431048, LOC107430038,
LOC107417982, LOC107422670, LOC107433754, LOC107420455, LOC107423427, LOC107421068, LOC107410799, LOC107433468, LOC107430128, LOC107417520, LOC107407683, LOC107433238, LOC107407496, LOC107424461, LOC107424679, LOC107410882, LOC107430622, LOC107429257, LOC107414220, LOC107421480, LOC107428388, LOC107423692, LOC107426328, LOC107415284, LOC107429920,
LOC107417306, LOC107408563, LOC107419171, LOC107420792, LOC107435868, LOC107434776, LOC107420043, LOC107412090, LOC107407779, LOC107417381, LOC107427838, LOC107416780, LOC107419475, LOC107418653, LOC107410685, LOC107410933, LOC107432286, LOC107414575, LOC107416043, LOC107416303, LOC107415087, LOC107428799, LOC107435787, LOC107417699, LOC107411865,
LOC107422820, LOC107418061, LOC107410770, LOC107423086, LOC107422611, LOC107420846, LOC107428444, LOC107423731, LOC107429157, LOC107435224, LOC107416320, LOC107408328, LOC107410672, LOC107414868, LOC107403888, LOC107423138, LOC107403533, LOC107423831, LOC107410156, LOC107421099, LOC107425835, LOC107434035, LOC107426348, LOC107411048, LOC107417845,
LOC107415149, LOC107414509, LOC107428445, LOC107416488, LOC107405409, LOC107405846, LOC107417357, LOC107411335, LOC107411403, LOC107403982, LOC107415259, LOC107406154, LOC107410963, LOC107410863, LOC107406442, LOC107408325, LOC107423716, LOC107430250, LOC107411565, LOC107434562, LOC107403558, LOC107413611, LOC107432026, LOC107425244, LOC107420659,
LOC107428873, LOC107429103, LOC107415365, LOC107432927, LOC107417173, LOC107429703, LOC107434164, LOC107435952, LOC107407816, LOC107406843, LOC107422792, LOC107410636, LOC107406809, LOC107413482, LOC107424526, LOC107406539, LOC107420058, LOC107421585, LOC107420529, LOC107408466, LOC107417773, LOC107429473, LOC107405360, LOC107430448, LOC107406839,
LOC107419012, LOC107406146, LOC107435019, LOC107416425, LOC107427227, LOC107426350, LOC107433013, LOC107426284, LOC107410947, LOC107405406, LOC107432373, LOC107427953, LOC107414003, LOC107415881, LOC107428333, LOC107434774, LOC107426094, LOC107415081, LOC107412409, LOC107424138, LOC107433487, LOC107424904, LOC107425154, LOC107417981, LOC107409649,
LOC107418561, LOC107406850, LOC107422120, LOC107403526, LOC107434499, LOC107412393, LOC107424486, LOC107414979, LOC107418232, LOC107434181, LOC107424256, LOC107418617, LOC107434994, LOC107423387, LOC107426748, LOC107416408, LOC107411435, LOC107409664, LOC107420312, LOC107434285, LOC107432202, LOC107404158, LOC107425385, LOC107407282, LOC107410667,
LOC107423437, LOC107425090, LOC107425359, LOC107432904, LOC107417542, LOC107431873, LOC107410277, LOC107427029, LOC107417322, LOC107432483, LOC107413930, LOC107423635, LOC107423073, LOC107407352, LOC107415395, LOC107432783, LOC107403418, LOC107403268, LOC107433054, LOC107413415, LOC107409968, LOC107422859, LOC107406465, LOC107412120, LOC107417754,
LOC107428973, LOC107435589, LOC107419483, LOC107430851, LOC107406454, LOC107403934, LOC107408212, LOC107428841, LOC107413273, LOC107426533, LOC107410886, LOC107433031, TRNAT-UGU, LOC107424638, LOC107435631, LOC107434315, LOC107433495, LOC107410760, LOC107408884, LOC107434963, LOC107425642, LOC107411578, LOC107424141, LOC107405803, LOC107415427,
LOC107427224, LOC107409083, LOC107423913, LOC107434050, LOC107430022, LOC107407475, LOC107413630, LOC107431215, LOC107432205, LOC107405408, LOC107414332, LOC107417531, LOC107426802, LOC107430177, LOC107435025, LOC107417364, LOC107410940, LOC107425939, LOC107423902, LOC107425958, LOC107431031, LOC107412250, LOC107410945, LOC107417240, LOC107409454,
LOC107407973, LOC107404091, LOC107415363, LOC107435387, LOC107429814, LOC107427256, LOC107424822, TRNAN-GUU, LOC107421215, LOC107432239, LOC107434500, LOC107432898, LOC107429967, LOC107420387, LOC107424614, LOC107411997, LOC107407925, LOC107417156, LOC107430176, LOC107408129, LOC107413097, LOC107411688, LOC107425398, LOC107420543, LOC107427680,
LOC107415818, LOC107431586, LOC107428409, LOC107431738, LOC107406531, LOC107418783, LOC107434706, LOC107428518, LOC107420612, LOC107435858, LOC107410934, LOC107427157, LOC107412163, LOC107410916, LOC107406547, LOC107414903, LOC107404368, LOC107405081, LOC107404790, LOC107411076, LOC107414260, LOC107420909, LOC107434734, LOC107409403, LOC107409685,
LOC107406023, LOC107411719, LOC107420163, LOC107421787, LOC107422484, LOC107419083, LOC107427232, LOC107435490, LOC107425615, LOC107410965, TRNAI-UAU, LOC107419103, LOC107410644, LOC107422404, LOC107415390, LOC107419305, LOC107420595, LOC107408287, LOC107433960, LOC107417516, LOC107405800, LOC107435519, LOC107409523, LOC107407160, LOC107404197,
LOC107433092, LOC107413741, LOC107431654, LOC107434065, LOC107406192, LOC107426343, LOC107427496, LOC107412470, LOC107408350, LOC107435832, LOC107405411, LOC107433286, LOC107435310, LOC107435055, LOC107426308, LOC107417075, LOC107420773, LOC107430312, LOC107433442, LOC107410515, LOC107404095, LOC107421866, LOC107422726, LOC107407386, LOC107434833,
LOC107428525, LOC107435859, LOC107428824, LOC107409177, LOC107421426, LOC107417371, LOC107411762, LOC107408162, LOC107416450, LOC107410976, LOC107429108, LOC107434215, LOC107420767, LOC107429508, LOC107403459, LOC107412452, LOC107434854, LOC107427013, LOC107407189, LOC107405922, LOC107423842, LOC107432866, LOC107422720, LOC107426858, LOC107434087,
LOC107434581, LOC107406996, LOC107433360, LOC107406254, LOC107421001, LOC107403927, LOC107404141, LOC107425150, LOC107424185, LOC107408963, LOC107415664, LOC107421292, LOC107426323, LOC107415413, LOC107432130, LOC107419052, LOC107410873, LOC107413754, LOC107426413, LOC107420331, LOC107433304, LOC107412146, LOC107433112, LOC107426380, LOC107414676,
LOC107430313, LOC107417314, LOC107406319, LOC107431773, LOC107404164, LOC107407918, LOC107426058, LOC107414624, LOC107410530, LOC107418426, LOC107412192, LOC107427938, LOC107427237, TRNAL-UAA, LOC107403670, LOC107433039, LOC107408002, LOC107414588, LOC107419805, LOC107416250, LOC107415480, LOC107416981, LOC107435740, LOC107406697, LOC107405999,
LOC107405338, LOC107410913, LOC107405885

Regulon: LOC107423122 targets
Product: heat stress transcription factor A-6b
